Organism: Cucumis sativus L.
Source: MapMan bin assignment (PLAZA 5.0)

Genes assigned to this bin (1):
- CsaV3_2G014940

MapMan bin: Nucleotide metabolism > deoxynucleotides > biosynthesis > thymidylate synthase
Identifier: 6.3.1.2
Parent bin: Nucleotide metabolism > deoxynucleotides > biosynthesis
